A KEGG organism pathway
Organism: Thermococcus indicus (Prokaryotes > Archaea > Methanobacteriota > Thermococcus)
Genes are placed on KEGG's reference pathway by orthology. The organism may not use every step.

Reactions:
- Pyruvate => (S)-2-Acetolactate. (S)-2-Acetolactate + CO2 <=> 2 Pyruvate (R00226, EC 2.2.1.6). Catalysed by acetolactate synthase I/III small subunit: FH039_10910.
- 2-Oxobutanoate => (S)-2-Aceto-2-hydroxybutanoate. Pyruvate + 2-Oxobutanoate <=> (S)-2-Aceto-2-hydroxybutanoate + CO2 (R08648, EC 2.2.1.6). Catalysed by acetolactate synthase I/III small subunit: FH039_10910.
- 3-Methyl-2-oxobutanoic acid <=> L-Valine. L-Valine + Pyruvate <=> 3-Methyl-2-oxobutanoic acid + L-Alanine (R01215, EC 2.6.1.66). Catalysed by alanine-synthesizing transaminase: FH039_04055.

The pathway described above: Valine, leucine and isoleucine biosynthesis - Thermococcus indicus
KEGG pathway tic00290
Class: Metabolism > Amino acid metabolism
